Sulfur metabolism in Escherichia marmotae
Subsystem of 1499973.35 (emmamglass/ProbioticsAndWomensHealth), a genome-scale metabolic model of Escherichia marmotae. It holds 9 reactions and 22 genes.
The model file names no subsystems; reactions are grouped by the subsystem or pathway that their identifiers have in BiGG, VMH, KEGG or MetaCyc, so a group may be only a fragment of its pathway.
The model names genes by KEGG entries, such as eco:b0894. These are probably homologs, not this organism's own genes.

1. dimethyl sulfide:menaquinone oxidoreductase, EC 1.8.5.3
   Methyl sulfide + mql7 + H2O <=> DMSO + Menaquinol  (cytosol)
   Genes: eco:b0894 or ema:C1192_07760 or vfi:VF_A0082 or pcol:F1325_09615 or ecp:ECP_0909 or eco:b0895 or lri:NCTC12151_02829 or spe:Spro_1689 or ema:C1192_07750

2. thiosulfate:cyanide sulfurtranserase, EC 2.8.1.1
   HCN + H2S2O3 <=> Thiocyanate + H+ + Sulfite  (cytosol)
   Genes: ecg:E2348C_3669 or ema:C1192_22895 or ipo:Ilyop_2771 or frc:KX01_414

3. alkanesulfonate, reduced-FMN:oxygen oxidoreductase, EC 1.14.14.5
   Alkanesulfonate + FMNH2 + O2 <=> RCHO + H2O + FMN + Sulfite  (cytosol)
   Genes: ema:C1192_07525 or ema:C1192_07515 or pam:PANA_1376

4. Phosphoadenylyl-Sulfate Reductase (Thioredoxin), EC 1.8.4.8
   3-phosphoadenylylsulfate + trdrd <=> Adenosine 3-5-bisphosphate + H+ + Sulfite + trdox  (cytosol)
   Genes: ecoo:ECRM13514_3617 or xce:Xcel_3393

5. Sulfite Reductase (Ferredoxin), EC 1.8.7.1
   6 H+ + Sulfite + 6 Reducedferredoxin <=> 3 H2O + H2S + 6 Oxidizedferredoxin  (cytosol)
   Genes: ppn:Palpr_1617

6. Sulfite:ferricytochrome-c oxidoreductase, EC 1.8.2.1
   H2O + Sulfite + 2 Cytochrome c3+ <=> Sulfate + 3 H+ + 2 Cytochrome c2+  (cytosol)
   Genes: poh:DPM16_08065

7. thiosulfate:6-decylubiquinone oxidoreductase, EC 1.8.5.2
   Decylubiquinone + 2 H2S2O3 <=> Decylubiquinol + Tetrathionate  (cytosol)
   Genes: clg:Calag_1231

8. 3'-Phospho-5'-Adenylyl Sulfate 3'-Phosphohydrolase, EC 3.1.3.7
   H2O + 3-phosphoadenylylsulfate => Phosphate + APS  (cytosol)
   Genes: ema:C1192_18870

9. L-Homocysteine Hydrogen-Sulfide-Lyase (Deaminating; 2-Oxobutanoate-Forming), EC 4.4.1.2
   H2O + Homocysteine => NH3 + H+ + 2-Oxobutyrate + H2S  (cytosol)

Genes: eco:b0894, ema:C1192_07760, vfi:VF_A0082, pcol:F1325_09615, ecp:ECP_0909, eco:b0895, lri:NCTC12151_02829, spe:Spro_1689, ema:C1192_07750, ecg:E2348C_3669, ema:C1192_22895, ipo:Ilyop_2771, frc:KX01_414, ema:C1192_07525, ema:C1192_07515, pam:PANA_1376, clg:Calag_1231, ecoo:ECRM13514_3617, xce:Xcel_3393, ppn:Palpr_1617, poh:DPM16_08065, ema:C1192_18870